Isoleucine, leucine, valine biosynthesis in Salinigranum rubrum GX10

Genome GCF_002906575.1 (Euryarchaeota); 10 of 11 orthologous groups present.

- IlvA, Threonine deaminase (COG1171; EC 4.3.1.19): C2R22_RS00585 (WP_103423847.1, 423 aa), C2R22_RS01470 (WP_103423998.1, 403 aa)
  L-threonine = 2-oxobutanoate + NH4(+)
- IlvB, Acetolactate synthase large subunit (COG0028; EC 2.2.1.6): C2R22_RS09190 (WP_103425489.1, 605 aa), C2R22_RS11185 (WP_103425827.1, 526 aa), C2R22_RS11945 (WP_103425955.1, 553 aa), C2R22_RS21810 (WP_103427891.1, 553 aa), C2R22_RS24225 (WP_103428315.1, 155 aa), C2R22_RS24295 (WP_162562667.1, 555 aa), C2R22_RS24375 (WP_103428341.1, 196 aa)
  2 pyruvate + H(+) = (2S)-2-acetolactate + CO2
- IlvH, Acetolactate synthase small subunit (COG0440; EC 2.2.1.6): C2R22_RS09185 (WP_103425488.1, 219 aa)
  2 pyruvate + H(+) = (2S)-2-acetolactate + CO2
- IlvC, Ketol-acid reductoisomerase (COG0059; EC 1.1.1.86): C2R22_RS00640 (WP_103423856.1, 335 aa), C2R22_RS09180 (WP_103425487.1, 356 aa)
  (1) (2R)-2,3-dihydroxy-3-methylbutanoate + NADP(+) = (2S)-2-acetolactate + NADPH + H(+). (2) (2R,3R)-2,3-dihydroxy-3-methylpentanoate + NADP(+) = (S)-2-ethyl-2-hydroxy-3-oxobutanoate + NADPH + H(+)
- IlvD, Dihydroxyacid dehydratase (COG0129; EC 4.2.1.9): C2R22_RS16325 (WP_103426701.1, 585 aa), C2R22_RS21140 (WP_103427787.1, 572 aa)
  (2R)-2,3-dihydroxy-3-methylbutanoate = 3-methyl-2-oxobutanoate + H2O
- LeuA, Isopropylmalate synthase (COG0119; EC 2.3.3.13): C2R22_RS03905 (WP_245902873.1, 512 aa), C2R22_RS06645 (WP_103425063.1, 360 aa), C2R22_RS09195 (WP_103427626.1, 419 aa)
  3-methyl-2-oxobutanoate + acetyl-CoA + H2O = (2S)-2-isopropylmalate + CoA + H(+)
- LeuC, 3-isopropylmalate dehydratase large subunit (COG0065; EC 4.2.1.33): C2R22_RS03310 (WP_103424491.1, 418 aa), C2R22_RS09170 (WP_103425486.1, 473 aa)
  (2R,3S)-3-isopropylmalate = (2S)-2-isopropylmalate
- LeuD, 3-isopropylmalate dehydratase small subunit (COG0066; EC 4.2.1.33): C2R22_RS03315 (WP_103424492.1, 167 aa), C2R22_RS09165 (WP_103425485.1, 205 aa)
  (2R,3S)-3-isopropylmalate = (2S)-2-isopropylmalate
- IlvE, Branched-chain amino acid aminotransferase (COG0115; EC 2.6.1.42): C2R22_RS01350 (WP_103423975.1, 310 aa)
  L-leucine + 2-oxoglutarate = 4-methyl-2-oxopentanoate + L-glutamate
- AspB, Alanine aminotransferase (COG0436; EC 2.6.1.2): C2R22_RS04055 (WP_103424621.1, 384 aa), C2R22_RS04410 (WP_103424681.1, 366 aa), C2R22_RS06195 (WP_103424994.1, 392 aa), C2R22_RS08085 (WP_103425305.1, 383 aa), C2R22_RS09790 (WP_103425591.1, 373 aa), C2R22_RS15615 (WP_103426574.1, 390 aa), C2R22_RS16830 (WP_103426791.1, 356 aa)
  L-alanine + 2-oxoglutarate = pyruvate + L-glutamate
Not found in this genome: TyrB (COG1448)
